One subsystem of EMBL GEMs Planctomicrobium piriforme DSM 26348, a genome-scale metabolic model of Planctomicrobium piriforme DSM 26348: 3 reactions and 1 gene.
The model file names no subsystems; reactions are grouped by the subsystem or pathway that their identifiers have in BiGG, VMH, KEGG or MetaCyc, so a group may be only a fragment of its pathway.

1. FMN dependent monooxygenase  hexanesulfonate
   O2 + Flavin mononucleotide reduced + Hexanesulfonate → FMN + H+ + H2O + Sulfite + Hexanal  (cytosol)

2. Sulfite reductase  NADPH2, EC 1.8.1.2
   4 H+ + 3 NADPH + Sulfite → 3 H2O + Hydrogen sulfide + 3 NADP+  (cytosol)
   Genes: WP_092054877.1

3. FMN dependent monooxygenase  taurine
   O2 + Taurine + Flavin mononucleotide reduced → FMN + H+ + H2O + Sulfite + Aminoacetaldehyde  (cytosol)

Subsystem: Phosphate and sulfur